Malonyl-CoA biosynthesis in Formicincola oecophyllae

Class: Lipid metabolism. Proteins placed by automatic annotation (unreviewed entries).

Sub-pathway: malonyl-CoA from acetyl-CoA
Step 1 of 1: biotin carboxylase (EC 6.3.4.14). Genes: accC (E3E12_05460, A0A4Y6UDD0)
  N(6)-biotinyl-L-lysyl-[protein] + hydrogencarbonate + ATP = N(6)-carboxybiotinyl-L-lysyl-[protein] + ADP + phosphate + H(+) [RHEA:13501]
Step 1 of 1: acetyl-CoA carboxytransferase (EC 2.1.3.15). Genes: accD (E3E12_02905, A0A4Y6U7L9), accA (E3E12_06370, A0A4Y6U8T6)
  N(6)-carboxybiotinyl-L-lysyl-[protein] + acetyl-CoA = N(6)-biotinyl-L-lysyl-[protein] + malonyl-CoA [RHEA:54728]
